Organism: Paracoccus aestuarii. Proteins placed by automatic annotation (unreviewed entries).

Sub-pathway: glutaryl-CoA from L-lysine
Step 6 of 6: dihydrolipoyllysine-residue succinyltransferase (EC 2.3.1.61). Genes: odhB (D3P06_05165, A0A418ZZH3)
  N(6)-[(R)-dihydrolipoyl]-L-lysyl-[protein] + succinyl-CoA = N(6)-[(R)-S(8)-succinyldihydrolipoyl]-L-lysyl-[protein] + CoA [RHEA:15213]

Pathway: L-lysine degradation via saccharopine pathway (amino-acid degradation) in Paracoccus aestuarii.
